# Dioxin degradation - Arthrobacter citreus
KEGG pathway acit00621
Organism: Arthrobacter citreus (Prokaryotes > Bacteria > Actinomycetota > Arthrobacter)
Derived from the reference map by orthology, which does not show that the pathway is active here.
Class: Metabolism > Xenobiotics biodegradation and metabolism

[Reactions]
  2-Hydroxy-2,4-pentadienoate => 4-Hydroxy-2-oxopentanoate. 2-Hydroxy-2,4-pentadienoate + H2O <=> 4-Hydroxy-2-oxopentanoate (R02601, EC 4.2.1.80). Catalysed by 2-keto-4-pentenoate hydratase: HPK19_02420.
  4-Hydroxy-2-oxopentanoate => Pyruvate + Acetaldehyde. Acetaldehyde + Pyruvate <=> 4-Hydroxy-2-oxopentanoate (R00750, EC 4.1.3.39). Catalysed by 4-hydroxy 2-oxovalerate aldolase: dmpG (HPK19_02430), HPK19_16630.
  Acetaldehyde => Acetyl-CoA. Acetaldehyde + CoA + NAD+ <=> Acetyl-CoA + NADH + H+ (R00228, EC 1.2.1.10). Catalysed by acetaldehyde dehydrogenase: HPK19_02425.
  2-Hydroxymuconate <=> gamma-Oxalocrotonate (R03966, EC 5.3.2.6). Catalysed by 4-oxalocrotonate tautomerase: HPK19_02440, HPK19_17235.
  gamma-Oxalocrotonate => 2-Hydroxy-2,4-pentadienoate. gamma-Oxalocrotonate <=> 2-Hydroxy-2,4-pentadienoate + CO2 (R02602, EC 4.1.1.77). Catalysed by 2-oxo-3-hexenedioate decarboxylase: HPK19_02435.
